Starch and sucrose metabolism in Marinomonas sp. (strain MWYL1)
Subsystem of Path2Models BMID000000141885, a genome-scale metabolic model of Marinomonas sp. (strain MWYL1). It holds 24 reactions and 31 genes.
The model assigns no subsystems; reactions are grouped by the KEGG pathway of their KEGG reaction, so a group may be only a fragment of its pathway. Arrows are two-way because the pipeline did not curate directions.

- beta-D-fructofuranose 6-phosphate(2-) <-> alpha-D-glucose 6-phosphate(2-) in the intracellular. alpha-D-Glucose 6-phosphate ketol-isomerase (EC 5.3.1.9), encoded by Mmwyl1_4018 or MetaCyc_GHKD_4115_MONOMER.
- alpha-D-glucose 6-phosphate(2-) <-> alpha-D-glucose 1-phosphate(2-) in the intracellular. alpha-D-Glucose 1-phosphate 1,6-phosphomutase (EC 5.4.2.10, 5.4.2.2, 5.4.2.5, 5.4.2.6, 5.4.2.8), encoded by Mmwyl1_2159 or MetaCyc_GHKD_2182_MONOMER.
- H(+) + diphosphate(3-) + UDP-D-glucose(2-) <-> H(+) + UTP (3-) + alpha-D-glucose 1-phosphate(2-) in the intracellular. UTP:alpha-D-glucose-1-phosphate uridylyltransferase (EC 2.7.7.9), encoded by Mmwyl1_3531 or MetaCyc_GHKD_3600_MONOMER.
- H2O + UDP-D-glucose(2-) <-> 2 H(+) + UMP(2-) + alpha-D-glucose 1-phosphate(2-) in the intracellular. UDP-glucose glucophosphohydrolase (EC 3.6.1.45, 3.6.1.8, 3.6.1.9), encoded by Mmwyl1_1254.
- H(+) + ATP + alpha-D-glucose 1-phosphate(2-) <-> diphosphate(3-) + ADP-D-glucose in the intracellular. ATP:alpha-D-glucose-1-phosphate adenylyltransferase (EC 2.7.7.27), encoded by Mmwyl1_1242 or MetaCyc_GHKD_1252_MONOMER.
- linear maltodextrin + ADP <-> ADP-D-glucose + linear maltodextrin in the intracellular. ADP-glucose:1,4-alpha-D-glucan 4-alpha-D-glucosyltransferase (EC 2.4.1.21), encoded by Mmwyl1_1241.
- linear maltodextrin <-> starch in the intracellular. 1,4-alpha-D-Glucan:1,4-alpha-D-glucan 6-alpha-D-(1,4-alpha-D-glucano)-transferase (EC 2.4.1.18), encoded by Mmwyl1_1463.
- alpha,alpha-trehalose <-> starch in the intracellular. R09995, encoded by Mmwyl1_1462.
- sucrose + linear maltodextrin <-> beta-D-fructofuranose + linear maltodextrin in the intracellular. Sucrose:1,4-alpha-D-glucan 4-alpha-D-glucosyltransferase (EC 2.4.1.4), encoded by Mmwyl1_0324.
- maltose <-> D-glucopyranose + linear maltodextrin in the intracellular. 1,4-alpha-D-Glucan:1,4-alpha-D-glucan 4-alpha-D-glycosyltransferase (EC 2.4.1.25), encoded by Mmwyl1_0021 or Mmwyl1_2088 or Mmwyl1_2781 or Mmwyl1_4341.
- H(+) + ADP + beta-D-fructofuranose 6-phosphate(2-) <-> beta-D-fructofuranose + ATP in the intracellular. ATP:D-fructose 6-phosphotransferase (EC 2.7.1.1, 2.7.1.4), encoded by Mmwyl1_4346.
- H2O + Sucrose 6-phosphate <-> beta-D-fructofuranose + alpha-D-glucose 6-phosphate(2-) in the intracellular. Sucrose 6-phosphate fructohydrolase (EC 3.2.1.26, 3.2.1.-), encoded by Mmwyl1_0229.
- H(+) + alpha-D-glucose 6-phosphate(2-) + ADP <-> ATP + alpha-D-glucose in the intracellular. ATP:alpha-D-glucose 6-phosphotransferase (EC 2.7.1.1, 2.7.1.2), encoded by Mmwyl1_1037.
- sucrose + H2O <-> beta-D-fructofuranose + alpha-D-glucose in the intracellular. sucrose alpha-glucohydrolase (EC 3.2.1.20, 3.2.1.21, 3.2.1.22, 3.2.1.26, 3.2.1.48), encoded by Mmwyl1_0021 or Mmwyl1_2088 or Mmwyl1_2781 or Mmwyl1_4341 or Mmwyl1_0229.
- H2O + D-glucoside <-> a primary alcohol + alpha-D-glucose in the intracellular. D-Glucoside glucohydrolase (EC 3.2.1.21), encoded by Mmwyl1_0214 or Mmwyl1_2761 or Mmwyl1_3059 or Mmwyl1_4295.
- maltose + H2O <-> 2 alpha-D-glucose in the intracellular. maltose glucohydrolase (EC 3.2.1.20), encoded by Mmwyl1_0021 or Mmwyl1_2088 or Mmwyl1_2781 or Mmwyl1_4341.
- H2O + alpha-D-glucose 6-phosphate(2-) <-> phosphate + alpha-D-glucose in the intracellular. alpha-D-Glucose 6-phosphate phosphohydrolase (EC 3.1.3.9), encoded by Mmwyl1_1037.
- sucrose + phosphate <-> beta-D-fructofuranose + alpha-D-glucose 1-phosphate(2-) in the intracellular. sucrose:phosphate alpha-D-glucosyltransferase (EC 2.4.1.7), encoded by Mmwyl1_1771.
- H2O + UDP-D-glucose(2-) + 2 NAD(+) <-> 3 H(+) + 2 NADH(2-) + UDP-alpha-D-glucuronate(3-) in the intracellular. UDP-glucose:NAD+ 6-oxidoreductase (EC 1.1.1.22), encoded by Mmwyl1_0800 or Mmwyl1_3483 or MetaCyc_GHKD_823_MONOMER or MetaCyc_GHKD_3552_MONOMER.
- UDP-alpha-D-galacturonate <-> UDP-alpha-D-glucuronate(3-) in the intracellular. UDP-glucuronate 4-epimerase (EC 5.1.3.6), encoded by Mmwyl1_0799.
- H2O + a pectin <-> methanol + Pectate in the intracellular. Pectin pectylhydrolase (EC 3.1.1.11), encoded by Mmwyl1_0740.
- H2O + cellobiose <-> 2 beta-D-glucose in the intracellular. cellobiose glucohydrolase (EC 3.2.1.21), encoded by Mmwyl1_0214 or Mmwyl1_2761 or Mmwyl1_3059 or Mmwyl1_4295.
- H2O + Cellulose <-> beta-D-glucose + Cellulose in the intracellular. 1,4-beta-D-Glucan glucohydrolase (EC 3.2.1.21), encoded by Mmwyl1_0214 or Mmwyl1_2761 or Mmwyl1_3059 or Mmwyl1_4295.
- beta-D-glucose 1-phosphate(2-) <-> beta-D-glucose 6-phosphate(2-) in the intracellular. beta-D-Glucose 1-phosphate 1,6-phosphomutase (EC 5.4.2.6), no gene assigned.

Genes: Mmwyl1_4018, MetaCyc_GHKD_4115_MONOMER, Mmwyl1_2159, MetaCyc_GHKD_2182_MONOMER, Mmwyl1_1037, Mmwyl1_3531, MetaCyc_GHKD_3600_MONOMER, Mmwyl1_0800, Mmwyl1_3483, MetaCyc_GHKD_823_MONOMER, MetaCyc_GHKD_3552_MONOMER, Mmwyl1_0740, Mmwyl1_4346, Mmwyl1_1254, Mmwyl1_0214, Mmwyl1_2761, Mmwyl1_3059, Mmwyl1_4295, Mmwyl1_0229, Mmwyl1_0021, Mmwyl1_2088, Mmwyl1_2781, Mmwyl1_4341, Mmwyl1_0799, Mmwyl1_1242, MetaCyc_GHKD_1252_MONOMER, Mmwyl1_1463, Mmwyl1_0324, Mmwyl1_1241, Mmwyl1_1771, Mmwyl1_1462